# Protein modification > phosphorylation > protein tyrosine phosphatase (PTP) superfamily > classical PTP phosphatase

Organism: Triticum dicoccoides
Source: MapMan bin assignment (PLAZA 5.0)

Genes assigned to this bin (4):
- LOC119295264 (protein-tyrosine-phosphatase PTP1-like)
- TRIDC2AG027010
- TRIDC4AG035070
- TRIDC2BG031340

Identifier: 18.4.24.1
Parent bin: Protein modification > phosphorylation > protein tyrosine phosphatase (PTP) superfamily
